Organism: Meiothermus luteus. Proteins placed by automatic annotation (unreviewed entries).

Sub-pathway: D-glyceraldehyde 3-phosphate and glycerone phosphate from D-tagatose 6-phosphate
Step 2 of 2: tagatose-bisphosphate aldolase (EC 4.1.2.40). Genes: lacD (Mlute_00177, A0A399F3V0)
  D-tagatofuranose 1,6-bisphosphate = D-glyceraldehyde 3-phosphate + dihydroxyacetone phosphate [RHEA:22948]

Pathway: D-tagatose 6-phosphate degradation (carbohydrate metabolism) in Meiothermus luteus.
